Organism: Actinidia chinensis
Source: MapMan bin assignment (PLAZA 5.0)

Protein factor (2):
Actinidia27124, Actinidia28377

Protein factor (1):
Actinidia15757

Protein factor (2):
Actinidia11048 Actinidia09866

MapMan bin: RNA processing > pre-mRNA splicing > U2-type-intron-specific major spliceosome > U5 small nuclear ribonucleoprotein particle (snRNP)
Identifier: 16.2.1.4
Parent bin: RNA processing > pre-mRNA splicing > U2-type-intron-specific major spliceosome
Child terms with annotated genes: RNA processing > pre-mRNA splicing > U2-type-intron-specific major spliceosome > U5 small nuclear ribonucleoprotein particle (snRNP) > protein factor (snRNP40/U5-40kDa) (2); RNA processing > pre-mRNA splicing > U2-type-intron-specific major spliceosome > U5 small nuclear ribonucleoprotein particle (snRNP) > protein factor (PRPF8/SUS2) (1); RNA processing > pre-mRNA splicing > U2-type-intron-specific major spliceosome > U5 small nuclear ribonucleoprotein particle (snRNP) > protein factor (PRPF6/PRP1/STA1) (2)
